A KEGG organism pathway
Organism: Geobacillus thermoleovorans KCTC 3570 (Prokaryotes > Bacteria > Bacilli > Geobacillus)
The steps and any description are KEGG's general ones. This genome's genes are matched to them by orthology.

Reactions
* Digalactosylceramide => Galactosylceramide. Digalactosylceramide + H2O <=> Galactosylceramide + D-Galactose (R04019, EC 3.2.1.22). Catalysed by alpha-galactosidase: GT3570_10245.
* alpha-D-Galactosyl-(1->4)-beta-D-galactosyl-(1->4)-beta-D-glucosyl-(1<->1)-ceramide => Lactosylceramide. alpha-D-Galactosyl-(1->4)-beta-D-galactosyl-(1->4)-beta-D-glucosyl-(1<->1)-ceramide + H2O <=> D-Galactose + Lactosylceramide (R03618, EC 3.2.1.22). Catalysed by alpha-galactosidase: GT3570_10245.

Name of this pathway: Sphingolipid metabolism - Geobacillus thermoleovorans KCTC 3570
KEGG pathway gtk00600
Class: Metabolism > Lipid metabolism
